Exchange and demand reactions in Mycoplasma meleagridis ATCC 25294
Subsystem of EMBL GEMs Mycoplasma meleagridis ATCC 25294, a genome-scale metabolic model of Mycoplasma meleagridis ATCC 25294. It holds 68 reactions.

Boundary reactions, extracellular space, both ways: H2O; H+; Bicarbonate; L-Leucine; 3'-AMP; 3'-cmp; 3'-GMP; 3'-UMP; L-Alanine; Chloride; Acetaldehyde; Phosphate; Riboflavin; Ammonium; D-Alanine; L-Glutamine; L-Serine; L-Threonine; L-Arginine; Cys-Gly; Fe3+; L-Lysine; Ornithine; L-Aspartate; L-Phenylalanine; Potassium; Benzoate; Calcium; Magnesium; Mn2+; Co2+; Zinc; CO2; Coenzyme A; Cu2+; O2; Deoxyinosine; Octadecanoate (n-C18:0); Fe2+; Enterochelin; Fe-enterobactin; Folate; Glycerophosphoglycerol; Alpha-D-Galactose 1-phosphate; Glycerol 3-phosphate; Glycerol; Hydrogen sulfide; L-Histidine; Hypoxanthine; L-Isoleucine; L-Lactate; L-Methionine; Undecaprenyl-diphospho-N-acetylmuramoyl-(N-acetylglucosamine)-L-ala-D-glu-meso-2,6-diaminopimeloyl-D-ala-D-ala; NMN; UMP; Uridine; Diphosphate; L-Prolinylglycine; Putrescine; Sulfate; L-Tryptophan; L-Tyrosine; L-Valine; UDPgalactose; D-Ribose; Salmochelin-S4-Fe-III; Salmochelin-S4; Thiamin.